Organism: Burkholderia diffusa. Proteins placed by automatic annotation (unreviewed entries).

Sub-pathway: L-glutamate 5-semialdehyde from L-glutamate
Step 1 of 2: glutamate 5-kinase (EC 2.7.2.11). Genes: proB (BDI24065_03216, A0A6P2LMK8)
  L-glutamate + ATP = L-glutamyl 5-phosphate + ADP [RHEA:14877]
Step 2 of 2: glutamate-5-semialdehyde dehydrogenase (EC 1.2.1.41). Genes: proA (BDI24065_03150, A0A6P2LC56)
  L-glutamate 5-semialdehyde + phosphate + NADP(+) = L-glutamyl 5-phosphate + NADPH + H(+) [RHEA:19541]

Sub-pathway: L-proline from L-glutamate 5-semialdehyde
Step 1 of 1: pyrroline-5-carboxylate reductase (EC 1.5.1.2). Genes: proC (BDI24065_03081, A0A6P2LEP2)
  L-proline + NAD(+) = (S)-1-pyrroline-5-carboxylate + NADH + 2 H(+) [RHEA:14105]
  L-proline + NADP(+) = (S)-1-pyrroline-5-carboxylate + NADPH + 2 H(+) [RHEA:14109]

Pathway: L-proline biosynthesis (amino-acid biosynthesis) in Burkholderia diffusa.
